Pathway: Ubiquinone and other terpenoid-quinone biosynthesis - Neomoorella humiferrea
KEGG pathway mhui00130
Organism: Neomoorella humiferrea (Prokaryotes > Bacteria > Clostridia > Neomoorella)
Genes are placed on KEGG's reference pathway by orthology. The organism may not use every step.
Only part of this genome's gene assignments is listed here.
Class: Metabolism > Metabolism of cofactors and vitamins

Reactions
4-Hydroxybenzoate + all-trans-Polyprenyl diphosphate => 4-Hydroxy-3-polyprenylbenzoate. all-trans-Polyprenyl diphosphate + 4-Hydroxybenzoate <=> 4-Hydroxy-3-polyprenylbenzoate + Diphosphate (R05000, EC 2.5.1.39). Catalysed by 4-hydroxybenzoate polyprenyltransferase: ubiA (MHLNE_05710).
2-Methoxy-6-all-trans-polyprenyl-1,4-benzoquinol => 5-Methoxy-2-methyl-3-(all-trans-polyprenyl)benzene-1,4-diol. S-Adenosyl-L-methionine + 2-Methoxy-6-all-trans-polyprenyl-1,4-benzoquinol <=> S-Adenosyl-L-homocysteine + 5-Methoxy-2-methyl-3-(all-trans-polyprenyl)benzene-1,4-diol (R09737, EC 2.1.1.201). Catalysed by demethylmenaquinone methyltransferase / 2-methoxy-6-polyprenyl-1,4-benzoquinol methylase: menG (MHLNE_13410).
Demethylmenaquinol => Menaquinol. Demethylmenaquinol + S-Adenosyl-L-methionine <=> Menaquinol + S-Adenosyl-L-homocysteine (R09736, EC 2.1.1.163). Catalysed by demethylmenaquinone methyltransferase / 2-methoxy-6-polyprenyl-1,4-benzoquinol methylase: menG.
4-Hydroxy-3-polyprenylbenzoate => 2-Polyprenylphenol. 2-Polyprenylphenol + CO2 <=> 4-Hydroxy-3-polyprenylbenzoate (R04985, EC 4.1.1.98). Catalysed by 4-hydroxy-3-polyprenylbenzoate decarboxylase: ubiD (MHLNE_05700).
3-[(1-Carboxyvinyl)oxy]benzoate => 6-Amino-6-deoxyfutalosine. S-Adenosyl-L-methionine + 3-[(1-Carboxyvinyl)oxy]benzoate + H2O <=> 6-Amino-6-deoxyfutalosine + L-Methionine + HCO3- (R10667, EC 2.5.1.120). Catalysed by aminodeoxyfutalosine synthase: mqnE (MHLNE_06460).
Dehypoxanthine futalosine => Cyclic dehypoxanthine futalosine. Dehypoxanthine futalosine + S-Adenosyl-L-methionine <=> Cyclic dehypoxanthine futalosine + 5'-Deoxyadenosine + L-Methionine (R08588, EC 1.21.98.1). Catalysed by cyclic dehypoxanthinyl futalosine synthase: mqnC (MHLNE_06440).
2-Polyprenyl-6-methoxy-1,4-benzoquinone + S-Adenosyl-L-methionine <=> 2-Polyprenyl-3-methyl-6-methoxy-1,4-benzoquinone + S-Adenosyl-L-homocysteine (R08774). Catalysed by demethylmenaquinone methyltransferase / 2-methoxy-6-polyprenyl-1,4-benzoquinol methylase: menG.
